RNA processing > RNA homeostasis > Exosome complex > associated co-factor activities > RNA degradation surveillance factor (SOP1)
Beta vulgaris subsp. vulgaris, MapMan bin assignment (MapMan store resource 534)

Identifier: 16.4.2.2.4
Parent bin: RNA processing > RNA homeostasis > Exosome complex > associated co-factor activities

Genes assigned to this bin (1):
- bv1_010270_waer
